One subsystem of Path2Models BMID000000140971, a genome-scale metabolic model of Neurospora crassa (strain ATCC 24698 / 74-OR23-1A / CBS 708.71 / DSM 1257 / FGSC 987): 11 reactions and 11 genes.
The model assigns no subsystems; reactions are grouped by the KEGG pathway of their KEGG reaction, so a group may be only a fragment of its pathway. Arrows are two-way because the pipeline did not curate directions.

1. D-Ribulose-5-phosphate 3-epimerase, EC 5.1.3.1
   D-xylulose 5-phosphate(2-) <-> D-ribulose 5-phosphate(2-)  (intracellular)
   Genes: NCU00519
   KEGG R01529

2. ATP:D-xylulose 5-phosphotransferase, EC 2.7.1.17
   H(+) + D-xylulose 5-phosphate(2-) + ADP <-> ATP + D-Xylulose  (intracellular)
   Genes: xyk-1 [NCU11353]
   KEGG R01639

3. Xylitol:NAD+ 2-oxidoreductase (D-xylulose-forming), EC 1.1.1.9
   H(+) + NADH(2-) + D-Xylulose <-> xylitol + NAD(+)  (intracellular)
   Genes: NCU00891
   KEGG R01896

4. UDP-glucose:NAD+ 6-oxidoreductase, EC 1.1.1.22
   H2O + UDP-D-glucose(2-) + 2 NAD(+) <-> 3 H(+) + 2 NADH(2-) + UDP-alpha-D-glucuronate(3-)  (intracellular)
   Genes: NCU04936 or NCU08228
   KEGG R00286

5. 2-Dehydro-3-deoxy-D-gluconate:NAD+ 5-oxidoreductase, EC 1.1.1.125, 1.1.1.127
   H(+) + NADH(2-) + 3-deoxy-D-glycero-hexo-2,5-diulosonate <-> 2-dehydro-3-deoxy-D-gluconate + NAD(+)  (intracellular)
   Genes: NCU01904
   KEGG R01542

6. UTP:alpha-D-glucose-1-phosphate uridylyltransferase, EC 2.7.7.9
   H(+) + diphosphate(3-) + UDP-D-glucose(2-) <-> H(+) + UTP (3-) + alpha-D-glucose 1-phosphate(2-)  (intracellular)
   Genes: NCU02797
   KEGG R00289

7. Pectin pectylhydrolase, EC 3.1.1.11
   H2O + a pectin <-> methanol + Pectate  (intracellular)
   Genes: NCU10045
   KEGG R02362, R06250

8. Poly(1,4-alpha-D-galacturonate) galacturonohydrolase, EC 3.2.1.15, 3.2.1.67
   H2O + Pectate <-> alpha-D-galacturonate + Pectate  (intracellular)
   Genes: gh28-1 [NCU02369] or gh28-2 [NCU06961]
   KEGG R01982, R04320

9. Poly(1,4-alpha-D-galacturonate) glycanohydrolase, EC 3.2.1.15
   H2O + Pectate <-> alpha-D,alpha-D-digalacturonate + Pectate  (intracellular)
   Genes: gh28-1 [NCU02369]
   KEGG R02360, R06239

10. R07413, EC 3.2.1.67
   H2O + alpha-D,alpha-D-digalacturonate <-> 2 alpha-D-galacturonate  (intracellular)
   Genes: gh28-2 [NCU06961]
   KEGG R07413

11. 2,5-dioxopentanoate:NADP+ 5-oxidoreductase, EC 1.2.1.-, 1.2.1.26, 1.2.1.3
   H2O + NADP(+) + 2,5-dioxopentanoate <-> 2 H(+) + 2-oxoglutarate + NADPH  (intracellular)
   Genes: NCU03415
   KEGG R00264

Subsystem: Pentose and glucuronate interconversions